# Chromatin organisation > nucleosome remodeling > other chromatin remodeling activities > SSO1653-like group > chromatin remodeling factor (Mot1)

Organism: Cardamine hirsuta
Source: MapMan bin assignment (PLAZA 5.0)

Genes assigned to this bin (1):
- CARHR164210

Identifier: 12.4.8.2.2
Parent bin: Chromatin organisation > nucleosome remodeling > other chromatin remodeling activities > SSO1653-like group
